EMBL GEMs Listeria grayi DSM 20601: Transport, Outer Membrane
Organism: Listeria grayi DSM 20601
9 reactions and 2 genes.
The model file names no subsystems; reactions are grouped by the subsystem or pathway that their identifiers have in BiGG, VMH, KEGG or MetaCyc, so a group may be only a fragment of its pathway.

reaction | equation | compartment | EC | gene rule | PMID
3MBtex: 3-methylbutanoic acid transport via diffusion (extracellular to periplasm) | 3-Methylbutanoic acid [extracellular space] ⇌ 3-Methylbutanoic acid [periplasm] | several | - | EL241_RS10045 [WP_050776972_1] | -
3OXOADPt_ex: 3OXOADPt LPAREN ex RPAREN | 3-Oxoadipate [extracellular space] ⇌ 3-Oxoadipate [periplasm] | several | - | - | -
ADNtex: Adenosine transport via diffusion (extracellular to periplasm) | Adenosine [extracellular space] ⇌ Adenosine [periplasm] | several | - | - | -
FEENTERtonex: Fe-enterobactin transport via ton system (extracellular) | Fe-enterobactin [extracellular space] + H+ [periplasm] → H+ [cytosol] + Fe-enterobactin [periplasm] | several | - | - | -
GUAtex: Guanine transport via diffusion (extracellular to periplasm) | Guanine [extracellular space] ⇌ Guanine [periplasm] | several | - | EL241_RS10045 [WP_050776972_1] | -
HPAtex: 4-hydroxyphenylacetate transport via diffusion (extracellular to periplasm) | 4-Hydroxyphenylacetate [extracellular space] ⇌ 4-Hydroxyphenylacetate [periplasm] | several | - | WP_003756681.1 | -
PHEMEtiex: Protoheme transport irreversible out via diffusion (periplasm to extracellular) | Protoheme [periplasm] → Protoheme [extracellular space] | several | - | - | -
SALCHS4FEtonex: Salmochelin S4 Fe III transport via ton system extracellular | H+ [periplasm] + Salmochelin-S4-Fe-III [extracellular space] → H+ [cytosol] + Salmochelin-S4-Fe-III [periplasm] | several | - | - | -
TOLtex: Toluene  outer membrane porin transport | Toluene [extracellular space] ⇌ Toluene [periplasm] | several | - | EL241_RS10045 [WP_050776972_1] | -

Genes: EL241_RS10045, WP_003756681.1